AGORA2 Muribaculum intestinale YL27: Thiamine metabolism
Organism: Muribaculum intestinale YL27
7 reactions and 6 genes.
Reactions are grouped by the subsystem they have in other AGORA2 strains.

- 5-amino-1-(5-phospho-D-ribosyl)imidazole + H2O -> 4-Amino-5-hydroxymethyl-2-methylpyrimidine + glycolaldehyde + 0.5 O2 + phosphate in the cytoplasm. 4-amino-5-hydroxymethyl-2-methylpyrimidine synthetase, encoded by ADH68_RS09800. MetaNetX MNXR80464.
- 4-Amino-5-hydroxymethyl-2-methylpyrimidine + ATP -> 4-Amino-2-methyl-5-phosphomethylpyrimidine + ADP + H+ in the cytoplasm. hydroxymethylpyrimidine kinase (ATP) (EC 2.7.1.49), encoded by ADH68_RS09825. MetaNetX MNXR2985.
- 4-Amino-2-methyl-5-phosphomethylpyrimidine + ATP -> 2-Methyl-4-amino-5-hydroxymethylpyrimidine diphosphate + ADP in the cytoplasm. phosphomethylpyrimidine kinase (EC 2.7.4.7), encoded by ADH68_RS09825. MetaNetX MNXR69768.
- 2-Methyl-4-amino-5-hydroxymethylpyrimidine diphosphate + 4-Methyl-5-(2-phosphoethyl)-thiazole + H+ -> Diphosphate + Thiamin monophosphate in the cytoplasm. thiamine-phosphate diphosphorylase (EC 2.5.1.3), encoded by ADH68_RS09810. MetaNetX MNXR55960.
- ATP + Thiamin monophosphate -> ADP + Thiamine diphosphate in the cytoplasm. thiamine-phosphate kinase (EC 2.7.4.16), encoded by ADH68_RS08430.
- 5-amino-1-(5-phospho-D-ribosyl)imidazole + H2O + NAD+ -> 4-Amino-2-methyl-5-phosphomethylpyrimidine + 2 Formate + 3 H+ + NADH in the cytoplasm. 4-amino-2-methyl-5-phosphomethylpyrimidine synthetase, no gene assigned. MetaNetX MNXR68362.
- ATP + L-cysteine + 1-deoxy-D-xylulose 5-phosphate + L-tyrosine -> 4-Hydroxy-benzyl alcohol + 4-Methyl-5-(2-phosphoethyl)-thiazole + L-alanine + AMP + CO2 + H2O + H+ + Diphosphate in the cytoplasm. thiazole phosphate synthesis, encoded by unknown genes and ADH68_RS09805 and ADH68_RS03470 and unknown gene. MetaNetX MNXR69971.